Organism: Blastomonas natatoria. Proteins placed by automatic annotation (unreviewed entries).

Member: UDP-N-acetylglucosamine diphosphorylase (EC 2.7.7.23); glucosamine-1-phosphate N-acetyltransferase (EC 2.3.1.157). Genes: glmU (C7451_10890, A0A2V3VCI9)
  N-acetyl-alpha-D-glucosamine 1-phosphate + UTP + H(+) = UDP-N-acetyl-alpha-D-glucosamine + diphosphate [RHEA:13509]
  alpha-D-glucosamine 1-phosphate + acetyl-CoA = N-acetyl-alpha-D-glucosamine 1-phosphate + CoA + H(+) [RHEA:13725]

Pathway: LPS lipid A biosynthesis (bacterial outer membrane biogenesis) in Blastomonas natatoria.
